Drug metabolism - cytochrome P450 in unclassified Lactobacillus (metagenomic species pangenome msp_1947)
Subsystem of Gut microbiome atlas model msp_1947, a genome-scale metabolic model of unclassified Lactobacillus (metagenomic species pangenome msp_1947). It holds 3 reactions.
The model file names no subsystems; reactions are grouped by the subsystem or pathway that their identifiers have in BiGG, VMH, KEGG or MetaCyc, so a group may be only a fragment of its pathway.

- NADH + H+ + Aldophosphamide <-> NAD + Alcophosphamide in the cytosol. alcophosphamide:NAD+ oxidoreductase (EC 1.1.1.1), no gene assigned.
- NADH + H+ + 3-Carbamoyl-2-phenylpropionaldehyde -> NAD + 2-Phenyl-1,3-propanediol monocarbamate in the cytosol. 2-phenyl-1,3-propanediol monocarbamate:NAD+ oxidoreductase (EC 1.1.1.1), no gene assigned.
- NADH + H+ + 5-Phenyl-1,3-oxazinane-2,4-dione -> NAD + 4-Hydroxy-5-phenyltetrahydro-1,3-oxazin-2-one in the cytosol. 4-hydroxy-5-phenyltetrahydro-1,3-oxazin-2-one:NAD+ oxidoreductase (EC 1.1.1.1), no gene assigned.